Calvin cycle in Consotaella salsifontis

Class: Carbohydrate biosynthesis. Proteins placed by automatic annotation (unreviewed entries).

Other members. Genes: SAMN05428963_110141 (A0A1T4SGM0)
